L-isoleucine biosynthesis in Diaphorobacter aerolatus

Class: Amino-acid biosynthesis. Proteins placed by automatic annotation (unreviewed entries).

Sub-pathway: 2-oxobutanoate from L-threonine
Step 1 of 1: threonine ammonia-lyase (EC 4.3.1.19). Genes: ilvA (H9K75_08440, A0A7H0GNL9)
  L-threonine = 2-oxobutanoate + NH4(+) [RHEA:22108]

Sub-pathway: L-isoleucine from 2-oxobutanoate
Step 1 of 4: acetolactate synthase (EC 2.2.1.6). Genes: ilvN (H9K75_02630, A0A7H0GLA1)
  2 pyruvate + H(+) = (2S)-2-acetolactate + CO2 [RHEA:25249]
Step 2 of 4: ketol-acid reductoisomerase (NADP(+)) (EC 1.1.1.86); ketol-acid reductoisomerase [NAD(P)(+)] (EC 1.1.1.383). Genes: ilvC (H9K75_02625, A0A7H0GLA0)
  (2R)-2,3-dihydroxy-3-methylbutanoate + NADP(+) = (2S)-2-acetolactate + NADPH + H(+) [RHEA:22068]
  (2R,3R)-2,3-dihydroxy-3-methylpentanoate + NADP(+) = (S)-2-ethyl-2-hydroxy-3-oxobutanoate + NADPH + H(+) [RHEA:13493]
Step 3 of 4: dihydroxy-acid dehydratase (EC 4.2.1.9). Genes: ilvD (H9K75_20390, A0A7H0GJ33)
  (2R,3R)-2,3-dihydroxy-3-methylpentanoate = (S)-3-methyl-2-oxopentanoate + H2O [RHEA:27694]
  (2R)-2,3-dihydroxy-3-methylbutanoate = 3-methyl-2-oxobutanoate + H2O [RHEA:24809]
Step 4 of 4: branched-chain-amino-acid transaminase (EC 2.6.1.42). Genes: ilvE (H9K75_12135, A0A7H0GFU6)
  L-isoleucine + 2-oxoglutarate = (S)-3-methyl-2-oxopentanoate + L-glutamate [RHEA:24801]
  L-valine + 2-oxoglutarate = 3-methyl-2-oxobutanoate + L-glutamate [RHEA:24813]
  L-leucine + 2-oxoglutarate = 4-methyl-2-oxopentanoate + L-glutamate [RHEA:18321]
